Valine, leucine and isoleucine biosynthesis - Litchfieldia suaedae
KEGG pathway csua00290
Organism: Litchfieldia suaedae (Prokaryotes > Bacteria > Bacilli > Litchfieldia)
Projected from a reference pathway through KEGG orthologs, so not all of it need apply to this organism.
Class: Metabolism > Amino acid metabolism

Reactions:
Pyruvate => (S)-2-Acetolactate. (S)-2-Acetolactate + CO2 <=> 2 Pyruvate (R00226, EC 2.2.1.6). Catalysed by acetolactate synthase I/II/III large subunit: IM538_21735.
2-Oxobutanoate => (S)-2-Aceto-2-hydroxybutanoate. Pyruvate + 2-Oxobutanoate <=> (S)-2-Aceto-2-hydroxybutanoate + CO2 (R08648, EC 2.2.1.6). Catalysed by acetolactate synthase I/II/III large subunit: IM538_21735.
3-Methyl-2-oxobutanoic acid => L-Valine. L-Valine + H2O + NAD+ <=> 3-Methyl-2-oxobutanoic acid + Ammonia + NADH + H+ (R01434, EC 1.4.1.9). Catalysed by leucine dehydrogenase: IM538_16475.
(S)-3-Methyl-2-oxopentanoic acid => L-Isoleucine. L-Isoleucine + NAD+ + H2O <=> (S)-3-Methyl-2-oxopentanoic acid + Ammonia + NADH + H+ (R02196, EC 1.4.1.9). Catalysed by leucine dehydrogenase: IM538_16475.
L-Leucine <=> 4-Methyl-2-oxopentanoate. L-Leucine + H2O + NAD+ <=> 4-Methyl-2-oxopentanoate + Ammonia + NADH + H+ (R01088, EC 1.4.1.9). Catalysed by leucine dehydrogenase: IM538_16475.
